Carbapenem biosynthesis - Lacrimispora sinapis
KEGG pathway lsia00332
Organism: Lacrimispora sinapis (Prokaryotes > Bacteria > Clostridia > Lacrimispora)
Derived from the reference map by orthology, which does not show that the pathway is active here.
Only part of this genome's gene assignments is listed here.
Class: Metabolism > Biosynthesis of other secondary metabolites

Carbapenems are broad-spectrum beta-lactam antibiotics, which are often considered as the antibiotics of last resort. A naturally occurring carbapenem, thienamycin, was first discovered in Streptomyces cattleya. This diagram shows how a simple carbapenem, carbapenem-3-carboxylate, is synthesized from malonyl-CoA and pyrroline-5-carboxylate. For structurally complex carbapenems, such as thienamycin, olivanic acid, epi-thienamycin and carbapenems of the OA-6129 group, uncertainty remains about the mechanism and timing for the inversion of the C-5 carbapenam bridgehead, the desaturation of the C-2/C-3 bond and the attachment of the C-2 and C-6 side chains.

## Reactions
* L-Glutamate => L-Glutamyl 5-phosphate. ATP + L-Glutamate <=> ADP + L-Glutamyl 5-phosphate (R00239, EC 2.7.2.11). Catalysed by glutamate 5-kinase: proB (VIG27_08430).
